Citric acid cycle (TCA cycle)

Organism: Bos taurus
Source: Reactome R-BTA-71403; GO: tricarboxylic acid cycle (GO:0006099)

Inferred computationally, by protein orthology, from the curated human pathway; names of forms and residue numbers follow that pathway's proteins.

Part of: Aerobic respiration and respiratory electron transport
Contains the pathways:
- Maturation of TCA enzymes and regulation of TCA cycle
- Succinyl-CoA Biosynthesis

Evidence (PubMed): 27049945, 34884868, 30844107, 6773467, 16746585, 15987702, 16747180, 33321098

Steps in order:

Reaction 1: SUCLG1/A2 cleaves succinyl-CoA
Inputs: Pi + SUCC-CoA + ADP
Outputs: ATP + SUCCA + CoA
Takes place in: mitochondrial matrix
Enzyme or catalyst: SUCLA2:SUCLG1, succinate-CoA ligase (ADP-forming) activity (EC 6.2.1.5)
Where:
  SUCC-CoA = succinyl-CoA(5-)
  SUCCA = succinate(2-)
  CoA = coenzyme A(4-)
  SUCLA2:SUCLG1 = complex of SUCLA2:Mg2+, SUCLG1
  SUCLA2:Mg2+ = complex of Mg2+, SUCLA2
Evidence (PubMed): 10727444, 9765290, 15234968, 9765291, 33230783, 15877282, 13181903
Follows, from another pathway: MUT isomerises L-MM-CoA to SUCC-CoA (in Propionyl-CoA catabolism); OGDH dimer decarboxylates 2-OG (in Succinyl-CoA Biosynthesis)
Leads to: step 3

Reaction 2: SUCLG1/G2 cleaves succinyl-CoA
Inputs: Pi + SUCC-CoA + GDP
Outputs: SUCCA + CoA + GTP
Takes place in: mitochondrial matrix
Enzyme or catalyst: SUCLG1:SUCLG2, succinate-CoA ligase (GDP-forming) activity (EC 6.2.1.4)
Where:
  SUCLG1:SUCLG2 = complex of SUCLG2:Mg2+, SUCLG1
  SUCLG2:Mg2+ = complex of SUCLG2, Mg2+
Evidence (PubMed): 10727444, 9765290, 15234968, 9765291, 17668387, 33230783, 13181903
Follows, from another pathway: MUT isomerises L-MM-CoA to SUCC-CoA (in Propionyl-CoA catabolism); OGDH dimer decarboxylates 2-OG (in Succinyl-CoA Biosynthesis)
Leads to: step 3

Reaction 3: Succinate + Q10 => Fumarate + Q10H2
Inputs: SUCCA [mitochondrial matrix] + CoQ [mitochondrial inner membrane]
Outputs: FUMA [mitochondrial matrix] + CoQH2 [mitochondrial inner membrane]
Enzyme or catalyst: SDH complex [mitochondrial inner membrane], succinate dehydrogenase (quinone) activity (EC 1.3.5.1)
Inhibited by: itaconate [mitochondrial matrix] | TRAP1 [mitochondrial matrix]
Where:
  CoQ = coenzyme Q10
  FUMA = fumarate(2-)
  CoQH2 = ubiquinol-10
  SDH complex = complex of SDHB:2Fe-2S:3Fe-4S:4Fe-4S, SDHC:SDHD:heme b, FAD-SDHA
  SDHB:2Fe-2S:3Fe-4S:4Fe-4S = complex of 3Fe-4S, 4Fe-4S, SDHB, 2Fe-2S
  SDHC:SDHD:heme b = complex of Homologues of SDHC, HBUT, SDHD, heme b
  Homologues of SDHC = any of A0A3Q1M728, CII-3 (SDHC)
  HBUT = 4-hydroxybutyrate
  FAD-SDHA: with 1'-(8alpha-FAD)-L-histidine at 99
Evidence (PubMed): 23564345, 15652751, 30844107, 14946179, 27374498, 23747254, 17182618, 15987702, 16143825, 25564869, 14249115, 27189937
Follows, from another pathway: ALDH5A1 dehydrogenates SUCCSA to SUCCA (in Degradation of GABA); SDHA:SDHB binds to SDHC:SDHD (in Maturation of TCA enzymes and regulation of TCA cycle)
Leads to: step 4

Reaction 4: fumarate + H2O => (S)-malate
Inputs: FUMA + H2O
Outputs: MAL
Takes place in: mitochondrial matrix
Enzyme or catalyst: FH tetramer, fumarate hydratase activity (EC 4.2.1.2)
Where:
  MAL = (S)-malate(2-)
  FH tetramer = complex of 4 FH
Evidence (PubMed): 8200987, 30761759, 37512586, 33058874
Leads to: step 5
Leads on, in another pathway, to: ME2 tetramer decarboxylates MAL to PYR (in Pyruvate metabolism); ME3 tetramer decarboxylates MAL to PYR (in Pyruvate metabolism); SLC25A10 mediates exchange of malate and phosphate (in Organic anion transport by SLC5/17/25 transporters)

Reaction 5: MDH2 dimer dehydrogenates MAL
Inputs: NAD + MAL
Outputs: OA + NADH + H+
Takes place in: mitochondrial matrix
Enzyme or catalyst: MDH2 dimer, L-malate dehydrogenase (NAD+) activity (active unit: MDH2 {palmitoylated-L-cysteine at 138}) (EC 1.1.1.37)
Where:
  OA = oxaloacetate(2-)
  MDH2 dimer = complex of 2 MDH2 {palmitoylated-L-cysteine at 138}
Evidence (PubMed): 36420423, 36139014, 35366151, 9792106, 16740313
Follows, from another pathway: SLC25A11 exchanges 2-OG and MAL (in Malate-aspartate shuttle)
Leads to: step 6
Leads on, in another pathway, to: FAHD1 dimer hydrolyses OA to PYR (in Pyruvate metabolism); GOT2 transaminates OA and L-Glu (in Malate-aspartate shuttle); OGDH dimer decarboxylates 2-OG (in Succinyl-CoA Biosynthesis); NADH enters the respiratory chain at Complex I (in Respiratory electron transport)

Reaction 6: CS acetylates OA to citrate
Inputs: OA + Ac-CoA + H2O
Outputs: Citrate + CoA + H+
Takes place in: mitochondrial matrix
Enzyme or catalyst: N6,N6,N6-trimethyl-K395-CS dimer, obsolete citrate (Si)-synthase activity (EC 2.3.3.1)
Where:
  Ac-CoA = acetyl-CoA(4-)
  N6,N6,N6-trimethyl-K395-CS dimer = complex of 2 N6,N6,N6-trimethyl-K395-CS
  N6,N6,N6-trimethyl-K395-CS: with N6,N6,N6-trimethyl-L-lysine at 395
Evidence (PubMed): 6824331, 34548590, 28887308, 9792662, 25537779, 9809442
Follows, from another pathway: PC carboxylates PYR to OA (in Gluconeogenesis); CSKMT methylates Citrate Synthase (in Maturation of TCA enzymes and regulation of TCA cycle); 2-methyl-3-oxobutanoyl-CoA + CoA => acetyl-CoA + propanoyl-CoA (in Branched-chain amino acid catabolism)
Leads to: step 7
Leads on, in another pathway, to: DLST transfers succinyl to CoA (in Succinyl-CoA Biosynthesis); SLC25A1 exchanges CIT and MAL (in Organic anion transport by SLC5/17/25 transporters)

Reaction 7: ACO2 isomerizes citrate
Inputs: Citrate
Outputs: ISCIT
Takes place in: mitochondrial matrix
Enzyme or catalyst: ACO2:4Fe-4S, aconitate hydratase activity (EC 4.2.1.3)
Inhibited by: ACO2:3Fe-4S
Where:
  ISCIT = D-threo-isocitrate(3-)
  ACO2:4Fe-4S = complex of ACO2, (4Fe-4S)(2+)
  (4Fe-4S)(2+) = tetra-mu3-sulfido-tetrairon(2+)
  ACO2:3Fe-4S = complex of ACO2, (3Fe-4S)(1+)
  (3Fe-4S)(1+) = Fe3S4 iron-sulfur cluster
Evidence (PubMed): 1946331, 1052766, 34354088
Leads to: step 8, step 10

Reaction 8: IDH2 dimer decarboxylates isocitrate
Inputs: ISCIT + NADP+
Outputs: 2OG + CO2 + NADPH
Takes place in: mitochondrial matrix
Enzyme or catalyst: IDH2 dimer, isocitrate dehydrogenase (NADP+) activity (EC 1.1.1.42)
Inhibited by: AcK-IDH2 dimer
Where:
  2OG = 2-oxoglutarate(2-)
  IDH2 dimer = complex of 2 Mn2+, 2 IDH2
  AcK-IDH2 dimer = complex of 2 AcK-IDH2
  AcK-IDH2: with N6-acetyl-L-lysine at 413
Evidence (PubMed): 11278619, 20847235, 18914071, 12207025, 14832224, 18806796
Leads to: step 9
Leads on, in another pathway, to: RHAG transports CO2 from extracellular region to cytosol (in Erythrocytes take up carbon dioxide and release oxygen); Carbonic anhydrase hydrates carbon dioxide (plasma membrane) (in Reversible hydration of carbon dioxide); Carbonic anhydrase hydrates carbon dioxide (cytosol) (in Reversible hydration of carbon dioxide); AQP1 tetramer transports CO2 from extracellular region to cytosol (in Erythrocytes take up carbon dioxide and release oxygen); H2O + CO2 -> H+ + HCO3- (in Erythrocytes take up carbon dioxide and release oxygen); OGDH dimer decarboxylates 2-OG (in Succinyl-CoA Biosynthesis); Carbonic anhydrase hydrates carbon dioxide (mitochondria) (in Reversible hydration of carbon dioxide)

Reaction 9: NNT dimer transfers proton from NADPH to NAD+
Inputs: NAD [mitochondrial matrix] + H+ [mitochondrial intermembrane space] + NADPH [mitochondrial matrix]
Outputs: NADP+ [mitochondrial matrix] + H+ [mitochondrial matrix] + NADH [mitochondrial matrix]
Enzyme or catalyst: NNT dimer [mitochondrial inner membrane], NAD(P)+ transhydrogenase (Si-specific) activity (EC 1.6.1.1)
Where:
  NNT dimer = complex of 2 NNT
Evidence (PubMed): 2005110, 31462775, 10673423, 34155914, 8616157
Leads to: step 8
Leads on, in another pathway, to: OGDH dimer decarboxylates 2-OG (in Succinyl-CoA Biosynthesis); NADH enters the respiratory chain at Complex I (in Respiratory electron transport)

Reaction 10: IDH3 complex decarboxylates isocitrate
Inputs: ISCIT + NAD
Outputs: 2OG + CO2 + NADH
Takes place in: mitochondrial matrix
Enzyme or catalyst: IDH3 octamer, isocitrate dehydrogenase (NAD+) activity (active unit: IDH3A) (EC 1.1.1.41)
Activated by: ADP
Inhibited by: NADH | ATP
Where:
  IDH3 octamer = complex of 2 IDH3 complex
  IDH3 complex = complex of IDH3B, 2 Mn2+, IDH3G, 2 IDH3A
Evidence (PubMed): 14555658, 16737955, 33349631, 17432878, 20435888, 4336621, 18806796
Leads on, in another pathway, to: RHAG transports CO2 from extracellular region to cytosol (in Erythrocytes take up carbon dioxide and release oxygen); Carbonic anhydrase hydrates carbon dioxide (plasma membrane) (in Reversible hydration of carbon dioxide); Carbonic anhydrase hydrates carbon dioxide (cytosol) (in Reversible hydration of carbon dioxide); AQP1 tetramer transports CO2 from extracellular region to cytosol (in Erythrocytes take up carbon dioxide and release oxygen); H2O + CO2 -> H+ + HCO3- (in Erythrocytes take up carbon dioxide and release oxygen); OGDH dimer decarboxylates 2-OG (in Succinyl-CoA Biosynthesis); Carbonic anhydrase hydrates carbon dioxide (mitochondria) (in Reversible hydration of carbon dioxide); NADH enters the respiratory chain at Complex I (in Respiratory electron transport)

Genes (sub-pathways included) (35): A0A3Q1M728, ACAT1, ACO2, CS, CSKMT, DLD, DLST, F6QGP7, FH, FXN, IDH2, IDH3A, IDH3B, IDH3G, ISCA1, ISCA2, ISCU, KGD4, LYRM4, MDH2, NFS1, NNT, OGDH, SDHA, SDHAF1, SDHAF2, SDHAF3, SDHB, SDHC, SDHD, SIRT3, SUCLA2, SUCLG1, SUCLG2, TRAP1